# Protein homeostasis > ubiquitin-proteasome system > ubiquitin-fold protein deconjugation > ubiquitin deconjugation > UBP deubiquitinase activities > deubiquitinase (UBP22)

Organism: Lactuca sativa
Source: MapMan bin assignment (PLAZA 5.0)

Genes assigned to this bin (2):
- Lsat_1_v5_gn_8_61360
- Lsat_1_v5_gn_3_22740

Identifier: 19.2.3.1.1.7
Parent bin: Protein homeostasis > ubiquitin-proteasome system > ubiquitin-fold protein deconjugation > ubiquitin deconjugation > UBP deubiquitinase activities
